One subsystem of EMBL GEMs Geobacillus icigianus G1w1, a genome-scale metabolic model of Geobacillus icigianus G1w1: 31 reactions and 23 genes.
The model file names no subsystems; reactions are grouped by the subsystem or pathway that their identifiers have in BiGG, VMH, KEGG or MetaCyc, so a group may be only a fragment of its pathway.

reaction | equation | compartment | EC | gene rule | PMID
4 aminobutyrate reversible transport in via proton symport | 4-Aminobutanoate [extracellular space] + H+ [extracellular space] <-> 4-Aminobutanoate [cytosol] + H+ [cytosol] | several | - | WP_033022674.1 | -
Acetoacetate transport via proton symport | Acetoacetate [extracellular space] + H+ [extracellular space] <-> Acetoacetate [cytosol] + H+ [cytosol] | several | - | - | -
Acetaldehyde reversible transport | Acetaldehyde [extracellular space] <-> Acetaldehyde [cytosol] | several | - | none (spontaneous) | -
L alanine reversible transport via proton symport | L-Alanine [extracellular space] + H+ [extracellular space] <-> L-Alanine [cytosol] + H+ [cytosol] | several | - | WP_081917039.1 | -
D arabinose reversible transport | D Arabinose [extracellular space] <-> D Arabinose [cytosol] | several | - | - | -
L arganine reversible transport via proton symport | L-Arginine [extracellular space] + H+ [extracellular space] -> L-Arginine [cytosol] + H+ [cytosol] | several | - | WP_033017654.1 or WP_033018458.1 or WP_033023631.1 | -
Benzoate transport (diffusion) | Benzoate [extracellular space] <-> Benzoate [cytosol] | several | - | none (spontaneous) | -
Lysine/Cadaverine antiporter | 1,5-Diaminopentane [cytosol] + H+ [extracellular space] + L-Lysine [extracellular space] -> H+ [cytosol] + L-Lysine [cytosol] + 1,5-Diaminopentane [extracellular space] | several | - | - | -
Choline transport via proton symport | Choline [extracellular space] + H+ [extracellular space] <-> Choline [cytosol] + H+ [cytosol] | several | - | - | -
CO2 transporter via diffusion | CO2 [extracellular space] <-> CO2 [cytosol] | several | - | none (spontaneous) | -
D lactate transport via proton symport | H+ [extracellular space] + D-Lactate [extracellular space] <-> H+ [cytosol] + D-Lactate [cytosol] | several | - | WP_033019212.1 | -
Deoxyribose transport via ABC system | ATP [cytosol] + H2O [cytosol] + Deoxyribose [extracellular space] -> ADP [cytosol] + H+ [cytosol] + Phosphate [cytosol] + Deoxyribose [cytosol] | several | - | WP_033021781.1 and WP_033021784.1 and WP_033021786.1 and WP_033021787.1 | -
Ethanolamine transport via diffusion  extracellular | Ethanolamine [extracellular space] <-> Ethanolamine [cytosol] | several | - | - | -
Glycolate transport via proton symport, reversible | Glycolate [extracellular space] + H+ [extracellular space] <-> Glycolate [cytosol] + H+ [cytosol] | several | - | WP_033020610.1 | -
Glycerol transport via channel | Glycerol [cytosol] <-> Glycerol [extracellular space] | several | - | WP_033021716.1 | -
Guanine reversible transport via proton symport | Guanine [extracellular space] + H+ [extracellular space] -> Guanine [cytosol] + H+ [cytosol] | several | - | WP_033020054.1 or WP_033021663.1 | -
H2O transport via diffusion | H2O [extracellular space] <-> H2O [cytosol] | several | - | none (spontaneous) | -
H2St | Hydrogen sulfide [extracellular space] <-> Hydrogen sulfide [cytosol] | several | - | none (spontaneous) | -
Hypoxanthine reversible transport via proton symport | H+ [extracellular space] + Hypoxanthine [extracellular space] -> H+ [cytosol] + Hypoxanthine [cytosol] | several | - | WP_033020054.1 or WP_033021663.1 | -
L lactate reversible transport via proton symport | H+ [extracellular space] + L-Lactate [extracellular space] <-> H+ [cytosol] + L-Lactate [cytosol] | several | - | WP_033020610.1 | -
Sodium proton antiporter (H:NA is 1.5) | 2 Sodium [cytosol] + 3 H+ [extracellular space] -> 3 H+ [cytosol] + 2 Sodium [extracellular space] | several | - | - | -
Ammonia reversible transport | Ammonium [extracellular space] <-> Ammonium [cytosol] | several | - | WP_033022819.1 (can also be spontaneous) | -
NO transport (diffusion) | Nitric oxide [extracellular space] <-> Nitric oxide [cytosol] | several | - | - | -
O2 transport  diffusion | O2 [extracellular space] <-> O2 [cytosol] | several | - | none (spontaneous) | -
Phosphate reversible transport via symport | H+ [extracellular space] + Phosphate [extracellular space] <-> H+ [cytosol] + Phosphate [cytosol] | several | - | WP_033018727.1 | -
Pantothenate reversible transport via proton symport | H+ [extracellular space] + (R)-Pantothenate [extracellular space] <-> H+ [cytosol] + (R)-Pantothenate [cytosol] | several | - | WP_033018456.1 | -
L proline reversible transport via proton symport | H+ [extracellular space] + L-Proline [extracellular space] <-> H+ [cytosol] + L-Proline [cytosol] | several | - | WP_033017897.1 or WP_033018631.1 or WP_033020208.1 or WP_033021766.1 | -
Na+/Proline-L symporter | Sodium [extracellular space] + L-Proline [extracellular space] -> Sodium [cytosol] + L-Proline [cytosol] | several | - | WP_033018631.1 | -
Spermidine transport out via proton antiport | Spermidine [cytosol] + H+ [extracellular space] -> H+ [cytosol] + Spermidine [extracellular space] | several | - | WP_033018672.1 | -
Succinate transport via proton symport | H+ [extracellular space] + Succinate [extracellular space] <-> H+ [cytosol] + Succinate [cytosol] | several | - | WP_033018703.1 | -
Thiamine transport in via proton symport | H+ [extracellular space] + Thiamin [extracellular space] -> H+ [cytosol] + Thiamin [cytosol] | several | - | - | -

Subsystem: Transport, extracellular